Pathway: Tryptophan metabolism - Candidatus Thiothrix singaporensis
KEGG pathway this00380
Organism: Candidatus Thiothrix singaporensis (Prokaryotes > Bacteria > other Gammaproteobacteria > Thiothrix)
Genes are placed on KEGG's reference pathway by orthology. The organism may not use every step.
Class: Metabolism > Amino acid metabolism

## Reactions
2-Aminomuconate semialdehyde => 2-Aminomuconate. 2-Aminomuconate semialdehyde + NAD+ + H2O <=> 2-Aminomuconate + H+ + NADH (R03889, EC 1.2.1.32). Catalysed by aminomuconate-semialdehyde/2-hydroxymuconate-6-semialdehyde dehydrogenase: HZT40_10600.
3-Hydroxyanthranilate => Cinnavalininate. 2 3-Hydroxyanthranilate + 4 Oxygen <=> Cinnavalininate + 2 Superoxide + 2 Hydrogen peroxide + 2 H+ (R02670, EC 1.11.1.21). Catalysed by catalase-peroxidase: katG (HZT40_22140), katG (HZT40_14655).
2-Oxoadipate => Glutaryl-CoA. 2-Oxoadipate + CoA + NAD+ <=> Glutaryl-CoA + CO2 + NADH + H+ (R01933, EC 1.2.1.-). Catalysed by dihydrolipoyl dehydrogenase: lpdA (HZT40_18165), lpdA (HZT40_08380); 2-oxoglutarate dehydrogenase E2 component (dihydrolipoamide succinyltransferase): odhB (HZT40_08385).
Acetoacetyl-CoA => Acetyl-CoA. 2 Acetyl-CoA <=> CoA + Acetoacetyl-CoA (R00238, EC 2.3.1.9). Catalysed by acetyl-CoA C-acetyltransferase: HZT40_02025, HZT40_06535.

## Compounds on the reference map, across all species
Acetyl-CoA; L-Tryptophan; Anthranilate; 2-Oxoadipate; L-Kynurenine; Indolepyruvate; Acetoacetyl-CoA; Tryptamine; Indole; Glutaryl-CoA; 3-Hydroxyanthranilate; Indole-3-acetaldehyde; 5-Hydroxy-L-tryptophan; Serotonin; Crotonoyl-CoA; Indole-3-acetate; Indole-3-ethanol; N-Acetylserotonin; 7,8-Dihydroxykynurenate; (S)-3-Hydroxybutanoyl-CoA; 7,8-Dihydro-7,8-dihydroxykynurenate; 4-(2-Aminophenyl)-2,4-dioxobutanoate; Melatonin; 4-Hydroxy-2-quinolinecarboxylic acid; 2-Aminophenol; 2-Aminophenoxazin-3-one; N-Acetylisatin; 2-Aminomuconate; N-Acetylindoxyl; Xanthurenic acid; (Indol-3-yl)acetamide; L-Formylkynurenine; 2,3-Dihydroxyindole; Indole-3-acetaldehyde oxime; 3-Indoleacetonitrile; 3-Hydroxy-L-kynurenine; (Indol-3-yl)glycolaldehyde; gamma-Oxalocrotonate; 2-Formylaminobenzaldehyde; Quinolinate; 2-Aminomuconate semialdehyde; 2-Amino-3-carboxymuconate semialdehyde; 5-Hydroxyindoleacetaldehyde; 5-Hydroxyindoleacetate; 3-Hydroxykynurenamine; 4,8-Dihydroxyquinoline; 5-Hydroxykynurenamine; 4,6-Dihydroxyquinoline; Cinnavalininate; 5-(3'-Carboxy-3'-oxopropenyl)-4,6-dihydroxypicolinate; Formyl-N-acetyl-5-methoxykynurenamine; 6-Hydroxymelatonin; 3-Methylindolepyruvate; 4-(2-Amino-3-hydroxyphenyl)-2,4-dioxobutanoate; 5-Hydroxyindolepyruvate; Formyl-5-hydroxykynurenamine; 5-Hydroxy-N-formylkynurenine; 5-Hydroxykynurenine; 4-(2-Amino-5-hydroxyphenyl)-2,4-dioxobutanoate; Formylanthranilate; 5-(2'-Formylethyl)-4,6-dihydroxypicolinate; 5-(2'-Carboxyethyl)-4,6-dihydroxypicolinate; 5-(3'-Carboxy-3'-oxopropyl)-4,6-dihydroxypicolinate; Indoxyl; 5-Methoxytryptamine; 5-Methoxyindoleacetate; 6-Hydroxykynurenate; 8-Methoxykynurenate; 3-Methoxyanthranilate; 5-Hydroxyindoleacetylglycine; 3-Methyldioxyindole; 2-Formaminobenzoylacetate; Glucobrassicin; N-Methylserotonin; N-Methyltryptamine; Skatole; Picolinic acid; Indolylmethylthiohydroximate; Indolylmethyl-desulfoglucosinolate; S-(Indolylmethylthiohydroximoyl)-L-cysteine; N-Hydroxyl-tryptamine; (R)-(Indol-3-yl)lactate; 2-Oxoindole-3-acetate

## Related pathways
Glycolysis / Gluconeogenesis; Benzoate degradation; Phenylalanine, tyrosine and tryptophan biosynthesis; Aminobenzoate degradation; Nicotinate and nicotinamide metabolism
